UMP biosynthesis via salvage pathway in Fervidobacterium ngatamarikiense

Class: Pyrimidine metabolism. Proteins placed by automatic annotation (unreviewed entries).

Sub-pathway: UMP from uracil
Step 1 of 1: uracil phosphoribosyltransferase (EC 2.4.2.9). Genes: upp (JM64_03035, A0A172T284)
  UMP + diphosphate = 5-phospho-alpha-D-ribose 1-diphosphate + uracil [RHEA:13017]

Sub-pathway: UMP from uridine
Step 1 of 1: uridine/cytidine kinase (EC 2.7.1.48). Genes: JM64_04065 (A0A172T2Q4)
  cytidine + ATP = CMP + ADP + H(+) [RHEA:24674]
  uridine + ATP = UMP + ADP + H(+) [RHEA:16825]
